EMBL GEMs Shewanella baltica OS678: Lysine metabolism
Organism: Shewanella baltica OS678
6 reactions and 5 genes.
The model file names no subsystems; reactions are grouped by the subsystem or pathway that their identifiers have in BiGG, VMH, KEGG or MetaCyc, so a group may be only a fragment of its pathway.

1. Lysine oxygenase, EC 1.13.12.2
   L-Lysine + O2 → CO2 + H+ + H2O + 5-Aminopentanamide  (cytosol)

2. APENTAMAH, EC 3.5.1.30
   H2O + 5-Aminopentanamide → 5-Aminopentanoate + Ammonia  (cytosol)

3. 5-aminopentanoate:2-oxoglutarate aminotransferase, EC 2.6.1.48
   2-Oxoglutarate + 5-Aminopentanoate ⇌ L-Glutamate + 5-Oxopentanoate  (cytosol)
   Genes: gabT [WP_012196786_1]

4. Glutarate-semialdehyde:NAD+ oxidoreductase, EC 1.2.1.20
   H2O + NAD+ + 5-Oxopentanoate → 2 H+ + NADH + Glutarate  (cytosol)
   Genes: cspE [WP_006080998_1] or SBAL678_RS28560 [WP_006085875_1] or gabD [WP_012196785_1]

5. Glutaryl-CoA synthetase, EC 6.2.1.6
   ATP + CoA + Glutarate → ADP + Phosphate + Glutaryl-CoA  (cytosol)
   Genes: sucD [WP_006081975_1]

6. Glutaryl-CoA dehydrogenase (citosol), EC 1.3.99.7
   FAD + H+ + Glutaryl-CoA → Crotonoyl-CoA + CO2 + FADH2  (cytosol)